One subsystem of EMBL GEMs Streptococcus varani FF10, a genome-scale metabolic model of Streptococcus varani FF10: 77 reactions and 83 genes.
The model file names no subsystems; reactions are grouped by the subsystem or pathway that their identifiers have in BiGG, VMH, KEGG or MetaCyc, so a group may be only a fragment of its pathway.

1. 2  hydroxymethyl phenol transport inout via proton symport
   H+ [extracellular space] + 2 Hydroxymethyl phenol [extracellular space] <=> H+ [cytosol] + 2 Hydroxymethyl phenol [cytosol]

2. 3  AMP transport inout via proton symport
   3'-AMP [extracellular space] + H+ [extracellular space] <=> H+ [cytosol] + 3'-AMP [cytosol]

3. 3  CMP transport in via proton symport
   3'-cmp [extracellular space] + H+ [extracellular space] <=> H+ [cytosol] + 3'-cmp [cytosol]

4. Guanosine 3  phsophate transport inout via proton symport
   3'-GMP [extracellular space] + H+ [extracellular space] <=> H+ [cytosol] + 3'-GMP [cytosol]

5. 3  UMP transport in via proton symport
   3'-UMP [extracellular space] + H+ [extracellular space] <=> H+ [cytosol] + 3'-UMP [cytosol]

6. L arabinitol transport via passive diffusion
   L Arabinitol [extracellular space] <=> L Arabinitol [cytosol]

7. N acetyl D mannosamine proton symport
   N-Acetyl-D-mannosamine [extracellular space] + H+ [extracellular space] => N-Acetyl-D-mannosamine [cytosol] + H+ [cytosol]

8. L-alanine transport via ABC system
   ATP [cytosol] + H2O [cytosol] + L-Alanine [extracellular space] => ADP [cytosol] + L-Alanine [cytosol] + H+ [cytosol] + Phosphate [cytosol]
   Genes: WP_093650364.1 and WP_093650365.1 and WP_093650366.1 and WP_093650367.1 and WP_093650370.1

9. L-arabinose transport via ABC system, EC 3.6.3.17
   ATP [cytosol] + H2O [cytosol] + L-Arabinose [extracellular space] => ADP [cytosol] + L-Arabinose [cytosol] + H+ [cytosol] + Phosphate [cytosol]
   Genes: WP_093651190.1

10. Arbutin transport via PEPPyr PTS
   Phosphoenolpyruvate [cytosol] + Arbutin [extracellular space] => Arbutin 6-phosphate [cytosol] + Pyruvate [cytosol]
   Genes: WP_018378296.1 and WP_093650462.1 and WP_093650532.1

11. Butanesulfonate transport via ABC system
   ATP [cytosol] + H2O [cytosol] + Butanesulfonate [extracellular space] => ADP [cytosol] + H+ [cytosol] + Phosphate [cytosol] + Butanesulfonate [cytosol]

12. Calcium efflux  via ABC system, EC 3.6.3, 3.6.3.8
   ATP [cytosol] + Calcium [cytosol] + H2O [cytosol] => ADP [cytosol] + H+ [cytosol] + Phosphate [cytosol] + Calcium [extracellular space]
   Genes: WP_093650491.1

13. Cadmium transport out via ABC system, EC 3.6.3.46
   ATP [cytosol] + Cadmium [cytosol] + H2O [cytosol] => ADP [cytosol] + H+ [cytosol] + Phosphate [cytosol] + Cadmium [extracellular space]
   Genes: WP_093650276.1 or WP_093651101.1

14. Cellobiose transport via PEP:Pyr PTS
   Phosphoenolpyruvate [cytosol] + Cellobiose [extracellular space] => Pyruvate [periplasm] + 6pgg c [cytosol]
   Genes: WP_093650646.1

15. Choline transport via ABC system
   ATP [cytosol] + H2O [cytosol] + Choline [extracellular space] => ADP [cytosol] + Choline [cytosol] + H+ [cytosol] + Phosphate [cytosol]
   Genes: WP_093651255.1 and WP_093651256.1

16. COAt
   CoA [extracellular space] <=> CoA [cytosol]

17. L-carnitine transport via ABC system
   ATP [cytosol] + H2O [cytosol] + L-Carnitine [extracellular space] => ADP [cytosol] + L-Carnitine [cytosol] + H+ [cytosol] + Phosphate [cytosol]
   Genes: WP_093651255.1 and WP_093651256.1

18. Copper export via ATPase, EC 3.6.3.4
   ATP [cytosol] + Cu2+ [cytosol] + H2O [cytosol] => ADP [cytosol] + H+ [cytosol] + Phosphate [cytosol] + Cu2+ [extracellular space]
   Genes: WP_093650785.1

19. L cystine transport via ABC system
   ATP [cytosol] + H2O [cytosol] + L-Cystathionine [extracellular space] => ADP [cytosol] + L-Cystathionine [cytosol] + H+ [cytosol] + Phosphate [cytosol]

20. Dodecanoate transport via proton symport
   Dodecanoate (n-C12:0) [periplasm] + H+ [periplasm] => Dodecanoate (n-C12:0) [cytosol] + H+ [cytosol]

21. Dextrin transport in via proton symport
   H+ [extracellular space] + Dextrin [extracellular space] => H+ [cytosol] + Dextrin [cytosol]

22. Dipeptide transport via ABC system  cgly
   ATP [cytosol] + H2O [cytosol] + Cys-Gly [extracellular space] => ADP [cytosol] + Cys-Gly [cytosol] + H+ [cytosol] + Phosphate [cytosol]
   Genes: WP_093651338.1 and WP_093651527.1 and WP_093651528.1 and WP_093651530.1

23. Ethanolamine transport inout via proton symport
   Ethanolamine [extracellular space] + H+ [extracellular space] => Ethanolamine [cytosol] + H+ [cytosol]
   Genes: WP_093651126.1

24. Iron (II) transport via ABC system
   ATP [cytosol] + H2O [cytosol] + Fe2+ [extracellular space] => ADP [cytosol] + Fe2+ [cytosol] + H+ [cytosol] + Phosphate [cytosol]
   Genes: WP_093650199.1 or WP_093650836.1 or (WP_093650836.1 and WP_093650837.1)

25. Folate transport via proton simport
   H+ [extracellular space] + Folate [extracellular space] <=> H+ [cytosol] + Folate [cytosol]

26. D-fructose transport via PEP:Pyr PTS
   Phosphoenolpyruvate [cytosol] + D-Fructose [extracellular space] => D-Fructose 1-phosphate [cytosol] + Pyruvate [cytosol]
   Genes: WP_093650117.1 or (WP_093649476.1 and WP_093651322.1)

27. Fumarate reversible transport via symport
   Fumarate [extracellular space] + H+ [extracellular space] <=> Fumarate [cytosol] + H+ [cytosol]
   Genes: WP_093649380.1

28. Galactitol transport via PEP:Pyr PTS
   Phosphoenolpyruvate [cytosol] + Galactitol [extracellular space] => Galactitol 1-phosphate [cytosol] + Pyruvate [cytosol]
   Genes: WP_093649491.1 and WP_093649492.1 and WP_093649493.1

29. L-glutamine transport via ABC system, EC 3.6.3.21
   ATP [cytosol] + H2O [cytosol] + L-Glutamine [extracellular space] => ADP [cytosol] + L-Glutamine [cytosol] + H+ [cytosol] + Phosphate [cytosol]
   Genes: (WP_093649891.1 and WP_093651110.1 and WP_093651111.1) or (WP_093650443.1 and WP_093650444.1 and WP_093650445.1 and WP_093650526.1)

30. L-glutamate transport via ABC system, EC 3.6.3.21
   ATP [cytosol] + H2O [cytosol] + L-Glutamate [extracellular space] => ADP [cytosol] + L-Glutamate [cytosol] + H+ [cytosol] + Phosphate [cytosol]
   Genes: WP_093650838.1 and WP_093651517.1

31. L glutamate transport via proton symport  reversible
   L-Glutamate [extracellular space] + H+ [extracellular space] <=> L-Glutamate [cytosol] + H+ [cytosol]
   Genes: WP_093649380.1

32. Na+/glutamate symport
   L-Glutamate [extracellular space] + Sodium [extracellular space] => L-Glutamate [cytosol] + Sodium [cytosol]
   Genes: WP_093649380.1

33. Glycine betaine transport via ABC system
   ATP [cytosol] + H2O [cytosol] + Glycine betaine [extracellular space] => ADP [cytosol] + Glycine betaine [cytosol] + H+ [cytosol] + Phosphate [cytosol]
   Genes: WP_093651255.1 and WP_093651256.1

34. Glycine betaine transport via proton symport, reversible
   Glycine betaine [extracellular space] + H+ [extracellular space] <=> Glycine betaine [cytosol] + H+ [cytosol]

35. Glycerol transport via uniport (facilitated diffusion)
   Glycerol [extracellular space] => Glycerol [cytosol]
   Genes: WP_093650551.1

36. Hexadecanoate transport via proton symport
   H+ [periplasm] + Hexadecanoate (n-C16:0) [periplasm] => H+ [cytosol] + Hexadecanoate (n-C16:0) [cytosol]
   Genes: WP_093651273.1

37. L histidine reversible transport via proton symport
   H+ [extracellular space] + L-Histidine [extracellular space] <=> H+ [cytosol] + L-Histidine [cytosol]
   Genes: WP_093650102.1

38. Ydroxyphenylacetate transport in via proton symporter
   H+ [extracellular space] + 4-Hydroxyphenylacetate [extracellular space] <=> H+ [cytosol] + 4-Hydroxyphenylacetate [cytosol]

39. Hydroquinone transport inout via proton symport
   H+ [extracellular space] + Hydroquinone [extracellular space] <=> H+ [cytosol] + Hydroquinone [cytosol]

40. L-isoleucine transport via ABC system
   ATP [cytosol] + H2O [cytosol] + L-Isoleucine [extracellular space] => ADP [cytosol] + H+ [cytosol] + L-Isoleucine [cytosol] + Phosphate [cytosol]
   Genes: WP_093650364.1 and WP_093650365.1 and WP_093650366.1 and WP_093650367.1 and WP_093650370.1

41. L isoleucine reversible transport via proton symport
   H+ [extracellular space] + L-Isoleucine [extracellular space] <=> H+ [cytosol] + L-Isoleucine [cytosol]
   Genes: WP_093649780.1

42. L-leucine transport via ABC system
   ATP [cytosol] + H2O [cytosol] + L-Leucine [extracellular space] => ADP [cytosol] + H+ [cytosol] + L-Leucine [cytosol] + Phosphate [cytosol]
   Genes: WP_093650364.1 and WP_093650365.1 and WP_093650366.1 and WP_093650367.1 and WP_093650370.1

43. L leucine reversible transport via proton symport
   H+ [extracellular space] + L-Leucine [extracellular space] <=> H+ [cytosol] + L-Leucine [cytosol]
   Genes: WP_093649780.1

44. L malate reversible transport via proton symport
   H+ [extracellular space] + L-Malate [extracellular space] <=> H+ [cytosol] + L-Malate [cytosol]
   Genes: WP_093649380.1

45. Maltose transport via ABC system, EC 3.6.3.19
   ATP [cytosol] + H2O [cytosol] + Maltose [extracellular space] => ADP [cytosol] + H+ [cytosol] + Maltose [cytosol] + Phosphate [cytosol]
   Genes: WP_093649628.1 and WP_093649629.1 and WP_093649630.1

46. Maltose transport via PEP:Pyr PTS
   Phosphoenolpyruvate [cytosol] + Maltose [extracellular space] => Maltose 6'-phosphate [cytosol] + Pyruvate [cytosol]
   Genes: WP_018378296.1 and WP_093650026.1 and WP_093650532.1

47. D-mannose transport via PEP:Pyr PTS
   Phosphoenolpyruvate [cytosol] + D-Mannose [extracellular space] => D-Mannose 6-phosphate [cytosol] + Pyruvate [cytosol]
   Genes: WP_093651322.1 or (WP_018378296.1 and WP_093650532.1 and WP_093651322.1)

48. Magnesium transport via ABC system, EC 3.6.3.2
   ATP [cytosol] + H2O [cytosol] + Magnesium [extracellular space] => ADP [cytosol] + H+ [cytosol] + Magnesium [cytosol] + Phosphate [cytosol]
   Genes: WP_093650011.1

49. Magnesium transport in/out via permease (no H+)
   Magnesium [extracellular space] => Magnesium [cytosol]
   Genes: WP_093651109.1

50. Manganese transport via ABC system, EC 3.6.3.35
   ATP [cytosol] + H2O [cytosol] + Mn2+ [extracellular space] => ADP [cytosol] + H+ [cytosol] + Mn2+ [cytosol] + Phosphate [cytosol]
   Genes: WP_093649700.1 or (WP_093651317.1 and WP_093651318.1 and WP_093651319.1)

51. Mannitol transport via PEP:Pyr PTS
   Phosphoenolpyruvate [cytosol] + D-Mannitol [extracellular space] => D-Mannitol 1-phosphate [cytosol] + Pyruvate [cytosol]
   Genes: WP_018378296.1 and WP_093650532.1 and WP_093651034.1

52. Nitrite transport in via proton symport, reversible
   H+ [extracellular space] + Nitrite [extracellular space] <=> H+ [cytosol] + Nitrite [cytosol]
   Genes: WP_093651534.1

53. O-antigen unit (O5) translocase
   H+ [periplasm] + Undecaprenyl diphosphate galactose-rhamnose-mannose-abequose-acetyl [cytosol] => H+ [cytosol] + Undecaprenyl diphosphate galactose-rhamnose-mannose-abequose-acetyl [periplasm]

54. O-antigen unit (O5) translocase
   Undecaprenyl diphosphate galactose-rhamnose-mannose-abequose-acetyl [periplasm] => Undecaprenyl diphosphate galactose-rhamnose-mannose-abequose-acetyl [extracellular space]

55. Octadecanoate transport via proton symport
   H+ [periplasm] + Octadecanoate (n-C18:0) [periplasm] => H+ [cytosol] + Octadecanoate (n-C18:0) [cytosol]

56. Octadecenoate transport via proton symport
   H+ [periplasm] + Octadecenoate (n-C18:1) [periplasm] => H+ [cytosol] + Octadecenoate (n-C18:1) [cytosol]

57. Phosphate transport via ABC system, EC 3.6.3.27
   ATP [cytosol] + H2O [cytosol] + Phosphate [extracellular space] => ADP [cytosol] + H+ [cytosol] + 2 Phosphate [cytosol]
   Genes: WP_093649766.1 or (WP_093649763.1 and WP_093649764.1 and WP_093649765.1 and WP_093649766.1) or (WP_093649766.1 and WP_093651013.1 and WP_093651014.1 and WP_093651015.1 and WP_093651016.1)

58. L-proline transport via ABC system
   ATP [cytosol] + H2O [cytosol] + L-Proline [extracellular space] => ADP [cytosol] + H+ [cytosol] + Phosphate [cytosol] + L-Proline [cytosol]
   Genes: (WP_093649646.1 and WP_093651256.1) or (WP_093651255.1 and WP_093651256.1)

59. Raffinose transport in via proton symport
   H+ [extracellular space] + Raffinose [extracellular space] => H+ [cytosol] + Raffinose [cytosol]

60. Riboflavin transport in via proton symport
   H+ [extracellular space] + Riboflavin [extracellular space] => H+ [cytosol] + Riboflavin [cytosol]

61. Salicin transport via PEP:Pyr PTS
   Phosphoenolpyruvate [cytosol] + Salicin [extracellular space] => Pyruvate [cytosol] + Salicin 6-phosphate [cytosol]
   Genes: WP_018378296.1 and WP_093650462.1 and WP_093650532.1

62. Spermidine transport via ABC system, EC 3.6.3.31
   ATP [cytosol] + H2O [cytosol] + Spermidine [extracellular space] => ADP [cytosol] + H+ [cytosol] + Phosphate [cytosol] + Spermidine [cytosol]
   Genes: WP_093651573.1 and WP_093651574.1 and WP_093651575.1 and WP_093651576.1

63. Sulfur diffusion
   Sulfur [extracellular space] <=> Sulfur [cytosol]
   Genes: none (spontaneous)

64. Sucrose transport via PEP:Pyr PTS
   Phosphoenolpyruvate [cytosol] + Sucrose [extracellular space] => Pyruvate [cytosol] + Sucrose 6-phosphate [cytosol]
   Genes: WP_018378296.1 and WP_093649930.1 and WP_093650532.1

65. Sulfate transport via ABC system, EC 3.6.3.25
   ATP [cytosol] + H2O [cytosol] + Sulfate [extracellular space] => ADP [cytosol] + H+ [cytosol] + Phosphate [cytosol] + Sulfate [cytosol]

66. Thiamine transport via ABC system
   ATP [cytosol] + H2O [cytosol] + Thiamin [extracellular space] => ADP [cytosol] + H+ [cytosol] + Phosphate [cytosol] + Thiamin [cytosol]

67. L tryptophan reversible transport via proton symport
   H+ [extracellular space] + L-Tryptophan [extracellular space] <=> H+ [cytosol] + L-Tryptophan [cytosol]

68. Tetradecanoate transport via proton symport
   H+ [periplasm] + Tetradecanoate (n-C14:0) [periplasm] => H+ [cytosol] + Tetradecanoate (n-C14:0) [cytosol]

69. L-valine transport via ABC system
   ATP [cytosol] + H2O [cytosol] + L-Valine [extracellular space] => ADP [cytosol] + H+ [cytosol] + Phosphate [cytosol] + L-Valine [cytosol]
   Genes: WP_093650364.1 and WP_093650365.1 and WP_093650366.1 and WP_093650367.1 and WP_093650370.1

70. L valine reversible transport via proton symport
   H+ [extracellular space] + L-Valine [extracellular space] <=> H+ [cytosol] + L-Valine [cytosol]
   Genes: WP_093649780.1

71. Zinc transport via ABC system, EC 3.6.3.5
   ATP [cytosol] + H2O [cytosol] + Zinc [extracellular space] => ADP [cytosol] + H+ [cytosol] + Phosphate [cytosol] + Zinc [cytosol]
   Genes: WP_093649700.1 or (WP_093649698.1 and WP_093649699.1 and WP_093649823.1) or (WP_093651317.1 and WP_093651318.1 and WP_093651319.1)

72. Cobalt transport via ABC system
   ATP [cytosol] + H2O [cytosol] + Co2+ [extracellular space] => ADP [cytosol] + Co2+ [cytosol] + H+ [cytosol] + Phosphate [cytosol]
   Genes: (WP_093649662.1 and WP_093649663.1 and WP_093649664.1) or (WP_093651152.1 and WP_093651153.1 and WP_093651154.1)

73. Cobalt (Co+2) transport via diffusion (extracellular to cytoplasm)
   Co2+ [cytosol] <=> Co2+ [extracellular space]

74. Formate transport in via proton symport
   Formate [extracellular space] + H+ [extracellular space] => Formate [cytosol] + H+ [cytosol]
   Genes: WP_093651534.1

75. Formate transport out via proton antiport
   Formate [cytosol] + H+ [extracellular space] => H+ [cytosol] + Formate [extracellular space]
   Genes: WP_093651534.1

76. D-ribose transport via ABC system, EC 3.6.3.17
   ATP [cytosol] + H2O [cytosol] + D-Ribose [extracellular space] => ADP [cytosol] + H+ [cytosol] + Phosphate [cytosol] + D-Ribose [cytosol]
   Genes: WP_093650394.1 and WP_093650395.1 and WP_093650396.1 and WP_093650397.1

77. D ribose transport out via ABC system
   ATP [cytosol] + H2O [cytosol] + D-Ribose [cytosol] => ADP [cytosol] + H+ [cytosol] + Phosphate [cytosol] + D-Ribose [extracellular space]
   Genes: WP_093650394.1 and WP_093650395.1 and WP_093650396.1 and WP_093650397.1

Genes: WP_093650364.1, WP_093650365.1, WP_093650366.1, WP_093650367.1, WP_093650370.1, WP_093651190.1, WP_018378296.1, WP_093650462.1, WP_093650532.1, WP_093650491.1, WP_093650276.1, WP_093651101.1, WP_093650646.1, WP_093651255.1, WP_093651256.1, WP_093649662.1, WP_093649663.1, WP_093649664.1, WP_093651152.1, WP_093651153.1, WP_093651154.1, WP_093650785.1, WP_093651338.1, WP_093651527.1, WP_093651528.1, WP_093651530.1, WP_093651126.1, WP_093650199.1, WP_093650836.1, WP_093650837.1, WP_093651534.1, WP_093650117.1, WP_093649476.1, WP_093651322.1, WP_093649380.1, WP_093649491.1, WP_093649492.1, WP_093649493.1, WP_093649891.1, WP_093651110.1, WP_093651111.1, WP_093650443.1, WP_093650444.1, WP_093650445.1, WP_093650526.1, WP_093650838.1, WP_093651517.1, WP_093650551.1, WP_093651273.1, WP_093650102.1, WP_093649780.1, WP_093649628.1, WP_093649629.1, WP_093649630.1, WP_093650026.1, WP_093650011.1, WP_093651109.1, WP_093649700.1, WP_093651317.1, WP_093651318.1, WP_093651319.1, WP_093651034.1, WP_093649766.1, WP_093649763.1, WP_093649764.1, WP_093649765.1, WP_093651013.1, WP_093651014.1, WP_093651015.1, WP_093651016.1, WP_093649646.1, WP_093650394.1, WP_093650395.1, WP_093650396.1, WP_093650397.1, WP_093651573.1, WP_093651574.1, WP_093651575.1, WP_093651576.1, WP_093649930.1, WP_093649698.1, WP_093649699.1, WP_093649823.1

Subsystem: Transport